Protein modification > phosphorylation > PEK kinase
Chondrus crispus, MapMan bin assignment (Mercator4 X4, Ensembl Plants 39)

Identifier: 18.8.16
Parent bin: Protein modification > phosphorylation

Genes assigned to this bin (2):
- CHC_T00005963001 (hypothetical protein)
- CHC_T00008502001 (E3 ubiquitin-protein ligase)
